Organism: Pseudolabrys taiwanensis. Proteins placed by automatic annotation (unreviewed entries).

Sub-pathway: xanthine from guanine
Step 1 of 1: guanine deaminase (EC 3.5.4.3). Genes: guaD (DW352_22230, A0A346A1F4)
  guanine + H2O + H(+) = xanthine + NH4(+) [RHEA:14665]

Pathway: guanine degradation (purine metabolism) in Pseudolabrys taiwanensis.
